Organism: Lactuca sativa
Source: MapMan bin assignment (PLAZA 5.0)

Genes assigned to this bin (1):
- Lsat_1_v5_gn_6_18081

MapMan bin: Cell cycle organisation > organelle division > mitochondrion and peroxisome division > division factor (PMD)
Identifier: 13.6.2.3
Parent bin: Cell cycle organisation > organelle division > mitochondrion and peroxisome division
